One subsystem of MMR (Mouse-GEM), a genome-scale metabolic model of Mus musculus: 27 reactions and 23 genes.

reaction | equation | compartment | EC | gene rule | PMID
HMR_4681 | phenylalanine -> CO2 + phenethylamine | cytosol | 4.1.1.28 | Ddc | -
HMR_4682 | H2O + O2 + phenethylamine -> H2O2 + NH3 + phenylacetaldehyde | cytosol | 1.4.3.4, 1.4.3.21 | Abp1 or Aoc2 or Aoc3 or Maoa or Maob | -
HMR_4683 | H2O + NAD+ + phenylacetaldehyde -> H+ + NADH + phenylacetate | cytosol | 1.2.1.5, 1.2.1.39 | Aldh1a3 or Aldh3a1 or Aldh3b1 or Aldh3b2 | -
HMR_4686 | H+ + NADPH + phenylacetate -> H2O + NADP+ + phenylacetaldehyde | cytosol | 1.2.1.5 | Aldh1a3 or Aldh3a1 or Aldh3b1 or Aldh3b2 | -
HMR 4702 | homogentisate + NADPH + O2 -> CO2 + gentisate aldehyde + H+ + H2O + NADP+ | cytosol | 4.1.1.- | - | -
HMR_4703 | gentisate aldehyde + H2O + NAD+ -> 2,5-dihydroxybenzoate + H+ + NADH | cytosol | 1.2.1.29 | Aox1 | -
HMR_4704 | gentisate aldehyde + H2O + O2 -> 2,5-dihydroxybenzoate + H2O2 | cytosol | 1.2.3.1 | Aox1 | -
HMR_7689 | dopamine + PAPS -> dopamine-3-O-sulfate + PAP | cytosol | 2.8.2.1 | Sult1a1 | -
HMR_8094 | noradrenaline + PAPS -> norepinephrine sulfate + PAP | cytosol | 2.8.2.- | Sult1b1 or Sult1c2 | -
HMR_8529 | H2O + methylamine + O2 -> formaldehyde + H2O2 + NH3 | cytosol | 1.4.3.6, 1.4.3.21, 1.4.3.22 | Abp1 or Aoc2 or Aoc3 | -
HMR_3935 | formaldehyde + GSH <-> hydroxymethylglutathione | cytosol | 4.4.1.22 | Hmgcl | -
HMR_8530 | formaldehyde + GSH + NAD+ -> formylglutathione + H+ + NADH | cytosol | 1.1.1.1 | Adh1 or Adh4 or Adh5 or Adh6a or Adh7 | -
HMR_8533 | 2 2-carboxy-2,3-dihydro-5,6-dihydroxyindole + O2 -> 2 H2O + 2 L-dopachrome | cytosol | 1.14.18.1 | Tyr | -
HMR_9733 | L-dopachrome -> CO2 + 5,6-dihydroxyindole | cytosol | - | - | -
HMR_9734 | O2 + 2 5,6-dihydroxyindole -> 2 H2O + 2 indole-5,6-quinone | cytosol | 1.14.18.1 | Tyr | -
HMR_8540 | 5,6-dihydroxyindole-2-carboxylate + O2 + indole-5,6-quinone -> H2O + eumelanin | cytosol | - | - | -
HMR_8534 | PAPS + triiodothyronine -> 3,5,3-triiodothyronine-4-sulfate + PAP | cytosol | 2.8.2.1 | Sult1a1 | -
HMR_8535 | PAPS + tyramine -> PAP + tyramine-O-sulfate | cytosol | 2.8.2.1 | Sult1a1 | -
HMR_8537 | O2 + tetrahydrobiopterin + tyrosine -> 4alpha-hydroxytetrahydrobiopterin + L-dopa | cytosol | 1.14.16.2 | Th | -
HMR_8542 | 2 L-dopa + O2 -> 2 H2O + 2 L-dopaquinone | cytosol | 1.14.18.1 | Tyr | -
HMR_8541 | O2 + 2 tyrosine -> 2 L-dopa | cytosol | 1.14.18.1 | Tyr | -
HMR_8630 | 2 4-coumarate + O2 -> 2 caffeate | cytosol | 1.14.18.1 | Tyr | -
HMR_4685 | H2O + NAD+ + phenylacetaldehyde -> H+ + NADH + phenylacetate | mitochondria | 1.2.1.5, 1.2.1.39 | Aldh1a3 or Aldh3a1 or Aldh3b1 or Aldh3b2 | -
HMR_4687 | H+ + NADPH + phenylacetate -> H2O + NADP+ + phenylacetaldehyde | mitochondria | 1.2.1.5 | Aldh1a3 or Aldh3a1 or Aldh3b1 or Aldh3b2 | -
HMR_6988 | 2 H+ + H2O2 + 2 iodide -> 2 H2O + iodine | cytosol | 1.11.1.8 | Tpo | -
HMR_8543 | 3-iodo-L-tyrosine + iodine -> 3,5-diiodo-L-tyrosine + H+ + iodide | cytosol | 1.11.1.8 | Tpo | -
HMR_8544 | iodine + tyrosine -> 3-iodo-L-tyrosine + H+ + iodide | cytosol | 1.11.1.8 | Tpo | -

Genes: Hmgcl, Ddc, Abp1, Aoc2, Aoc3, Maoa, Maob, Aldh1a3, Aldh3a1, Aldh3b1, Aldh3b2, Aox1, Tpo, Sult1a1, Sult1b1, Sult1c2, Adh1, Adh4, Adh5, Adh6a, Adh7, Tyr, Th

Subsystem: Tyrosine metabolism